Fatty acid and lipid metabolism

Organism: Vitis vinifera
Source: Plant Reactome R-VVN-3906998; GO: lipid metabolic process (GO:0006629)

Inferred computationally, by protein orthology, from the curated rice pathway; names of forms and residue numbers follow that pathway's proteins.

Part of: Metabolism and regulation
Contains the pathways:
- Choline biosynthesis I (followed by: Choline biosynthesis III)
- Choline biosynthesis III
- Acyl-CoA synthetase pathway
- Cholesterol biosynthesis I
- Cholesterol biosynthesis II (via 24,25-dihydrolanosterol)
- Cholesterol biosynthesis III (via desmosterol)
- Glycolipid desaturation
- Lipid-A-precursor biosynthesis
- Cardiolipin biosynthesis
- Phospholipid biosynthesis I
- Sphingolipid metabolism

Participating genes (sub-pathways included) (62): Vitvi01g00106, Vitvi01g00362, Vitvi01g00441, Vitvi01g00443, Vitvi01g00993, Vitvi01g01346, Vitvi01g01361, Vitvi01g01682, Vitvi02g00573, Vitvi02g00785, Vitvi03g00034, Vitvi03g00200, Vitvi03g00370, Vitvi03g00505, Vitvi03g01259, Vitvi04g01530, Vitvi05g01878, Vitvi06g00119, Vitvi06g00213, Vitvi06g00534, Vitvi06g00654, Vitvi06g00656, Vitvi07g02000, Vitvi07g02043, Vitvi08g00662, Vitvi08g01872, Vitvi08g01950, Vitvi08g02345, Vitvi09g00200, Vitvi09g00595, Vitvi10g00047, Vitvi10g00174, Vitvi10g00383, Vitvi10g00414, Vitvi10g01016, Vitvi11g00447, Vitvi11g00469, Vitvi11g00471, Vitvi11g00672, Vitvi11g00704, Vitvi12g00027, Vitvi12g00459, Vitvi12g01638, Vitvi12g02505, Vitvi13g00060, Vitvi13g00207, Vitvi13g00345, Vitvi13g01386, Vitvi13g01613, Vitvi14g01481, Vitvi14g01639, Vitvi16g00463, Vitvi17g00051, Vitvi17g00213, Vitvi17g00261, Vitvi18g00159, Vitvi18g00275, Vitvi18g00915, Vitvi18g01299, Vitvi18g01522, Vitvi18g01572, Vitvi19g00570